# SIRPA
Organism: Pan troglodytes

Receptors in cell-cell communication lists:
- CD47: listed by ConnectomeDB2025; inferred from the human pair; PMID 10572074